Vibrio cholerae FORC_076

Carbohydrate-active enzymes of this genome, by CAZy family (locus or protein name [GenBank protein]).
Taxonomy ID: 666
Lineage: cellular organisms; Bacteria; Pseudomonadati; Pseudomonadota; Gammaproteobacteria; Vibrionales; Vibrionaceae; Vibrio
Glycoside Hydrolases (GH) in 48 proteins; GlycosylTransferases (GT) in 24 proteins; Polysaccharide Lyases (PL) in 1 proteins; Carbohydrate Esterases (CE) in 3 proteins; Auxiliary Activitys (AA) in 1 proteins; Carbohydrate-Binding Modules (CBM) in 20 proteins

GH1
  FORC76_1261 [QAV04758.1]
  FORC76_2427 [QAV05924.1]
GH2
  FORC76_2014 [QAV05511.1]
GH3
  FORC76_3402 [QAV06899.1]
  FORC76_0574 [QAV04071.1]
GH4
  FORC76_1494 [QAV04991.1]
GH9
  FORC76_0495 [QAV03992.1]
GH10
  FORC76_3383 (fragment) [QAV06880.1]
  FORC76_3390 [QAV06887.1]
GH13
  FORC76_3547 [QAV07044.1]
  FORC76_0777 [QAV04274.1]
  FORC76_3546 [QAV07043.1]
  FORC76_2787 [QAV06284.1]
GH13+CBM20
  FORC76_3002 [QAV06499.1]
GH18+CBM5
  FORC76_2622 [QAV06119.1]
  FORC76_1694 [QAV05191.1]
GH20
  FORC76_0493 [QAV03990.1]
  FORC76_1904 [QAV05401.1]
GH23
  FORC76_0322 [QAV03819.1]
  FORC76_0737 [QAV04234.1]
  FORC76_0581 [QAV04078.1]
  FORC76_1920 [QAV05417.1]
GH24
  FORC76_3494 [QAV06991.1]
GH32
  FORC76_2954 [QAV06451.1]
GH36
  FORC76_1145 [QAV04642.1]
GH43
  FORC76_3406 [QAV06903.1]
GH43+CBM91
  FORC76_3405 [QAV06902.1]
GH73
  FORC76_1879 [QAV05376.1]
GH77
  FORC76_2606 [QAV06103.1]
GH94
  FORC76_0492 [QAV03989.1]
  FORC76_2425 [QAV05922.1]
GH102
  FORC76_1996 [QAV05493.1]
GH103
  FORC76_0967 (fragment) [QAV04464.1]
  FORC76_0968 (fragment) [QAV04465.1]
GH116
  FORC76_2423 (fragment) [QAV05920.1]
GH133
  FORC76_3548 [QAV07045.1]
GH186
  FORC76_1490 [QAV04987.1]
GHnc
  FORC76_1355 [QAV04852.1]
  FORC76_3336 [QAV06833.1]
  FORC76_1721 [QAV05218.1]
  FORC76_0811 [QAV04308.1]
GT1
  FORC76_2155 [QAV05652.1]
GT2
  FORC76_0129 [QAV03626.1]
  FORC76_0138 [QAV03635.1]
  FORC76_1491 [QAV04988.1]
  FORC76_0104 [QAV03601.1]
GT4
  FORC76_0102 [QAV03599.1]
  FORC76_0128 [QAV03625.1]
  FORC76_0103 [QAV03600.1]
  FORC76_0784 [QAV04281.1]
  FORC76_0131 [QAV03628.1]
  FORC76_0789 [QAV04286.1]
GT5
  FORC76_1115 [QAV04612.1]
GT9
  FORC76_0110 [QAV03607.1]
  FORC76_0105 [QAV03602.1]
GT19
  FORC76_1932 [QAV05429.1]
GT26
  FORC76_0791 [QAV04288.1]
GT28
  FORC76_2073 [QAV05570.1]
GT30
  FORC76_0109 [QAV03606.1]
GT35
  FORC76_2605 [QAV06102.1]
GT51
  FORC76_2307 [QAV05804.1]
  FORC76_0482 [QAV03979.1]
GT119
  FORC76_2074 [QAV05571.1]
  FORC76_0812 [QAV04309.1]
GT121
  FORC76_0111 [QAV03608.1]
PLnc
  FORC76_0793 [QAV04290.1]
CE4+CBM12+CBM12
  FORC76_1498 [QAV04995.1]
CE9
  FORC76_0860 [QAV04357.1]
CE11
  FORC76_2068 [QAV05565.1]
AA10+CBM5
  FORC76_3479 [QAV06976.1]
CBM4+GH9
  FORC76_2421 [QAV05918.1]
CBM5+GH18
  FORC76_2919 [QAV06416.1]
CBM5+GH19
  FORC76_0642 [QAV04139.1]
CBM34+GH13
  FORC76_2994 [QAV06491.1]
CBM41+CBM41+CBM48+GH13
  FORC76_2365 [QAV05862.1]
CBM48+GH13
  FORC76_2607 [QAV06104.1]
  FORC76_3551 [QAV07048.1]
CBM50
  FORC76_2557 [QAV06054.1]
  FORC76_2611 [QAV06108.1]
  FORC76_0422 [QAV03919.1]
CBM50+CBM50+CBM50
  FORC76_1921 [QAV05418.1]
  FORC76_0214 (fragment) [QAV03711.1]
CBM69
  FORC76_3000 [QAV06497.1]